Rodentibacter pneumotropicus NCTC8284
=====================================

Carbohydrate-active enzymes of this genome, by CAZy family (locus or protein name [GenBank protein]).
Taxonomy ID: 758
Lineage: cellular organisms; Bacteria; Pseudomonadati; Pseudomonadota; Gammaproteobacteria; Pasteurellales; Pasteurellaceae; Rodentibacter
Glycoside Hydrolases (GH) in 30 proteins; GlycosylTransferases (GT) in 58 proteins; Carbohydrate Esterases (CE) in 5 proteins; Carbohydrate-Binding Modules (CBM) in 4 proteins

GH2 (2): NCTC8284_02887 (Lacz_2) (fragment) [VEH67690.1]; NCTC8284_02888 (Lacz_3) (fragment) [VEH67691.1]
GH3 (2): NCTC8284_01359 (Nagz_3) (fragment) [VEH66197.1]; NCTC8284_01358 (Nagz_2) (fragment) [VEH66196.1]
GH13 (3): NCTC8284_03255 (Trec_2) (fragment) [VEH68038.1]; NCTC8284_03373 (Glgx_1) (fragment) [VEH68145.1]; NCTC8284_03254 (Trec_1) (fragment) [VEH68037.1]
GH23 (5): NCTC8284_03704 (Mltf_3) (fragment) [VEH68470.1]; NCTC8284_00872 (Mltc_1) [VEH65725.1]; NCTC8284_01241 (Slt_1) (fragment) [VEH66083.1]; NCTC8284_01242 (Slt_2) (fragment) [VEH66084.1]; NCTC8284_03705 (Mltf_4) (fragment) [VEH68471.1]
GH24 (2): NCTC8284_02440 [VEH67254.1]; NCTC8284_01864 [VEH66689.1]
GH32 (2): NCTC8284_02527 (Scrb_2) (fragment) [VEH67341.1]; NCTC8284_02528 (Scrb_3) (fragment) [VEH67342.1]
GH33 (1): NCTC8284_00002 (Nanb_1) [VEH64880.1]
GH77 (4): NCTC8284_02373 (Malq_2) (fragment) [VEH67187.1]; NCTC8284_03377 (Malq_5) (fragment) [VEH68149.1]; NCTC8284_02374 (Malq_3) (fragment) [VEH67188.1]; NCTC8284_02372 (Malq_1) (fragment) [VEH67186.1]
GH77+GT35 (1): NCTC8284_02375 (Malq_4) (fragment) [VEH67189.1]
GH102 (1): NCTC8284_01533 (MltA) (fragment) [VEH66365.1]
GH103 (1): NCTC8284_01745 (MltB) [VEH66574.1]
GH104 (1): NCTC8284_02445 (fragment) [VEH67259.1]
GH108 (3): NCTC8284_00615 [VEH65470.1]; NCTC8284_02307 (fragment) [VEH67121.1]; NCTC8284_02308 (fragment) [VEH67122.1]
GT2 (12): NCTC8284_01167 (fragment) [VEH66011.1]; NCTC8284_00382 (KfoC) (fragment) [VEH65247.1]; NCTC8284_00683 (fragment) [VEH65538.1]; NCTC8284_01741 (fragment) [VEH66570.1]; NCTC8284_03188 (fragment) [VEH67973.1]; NCTC8284_01168 (fragment) [VEH66012.1]; NCTC8284_01742 (fragment) [VEH66571.1]; NCTC8284_00383 (fragment) [VEH65248.1]; NCTC8284_00384 (fragment) [VEH65249.1]; NCTC8284_00682 (fragment) [VEH65537.1]; NCTC8284_00539 (SunS) [VEH65398.1]; NCTC8284_01740 (fragment) [VEH66569.1]
GT4 (1): NCTC8284_00881 (TagE) (fragment) [VEH65734.1]
GT5 (3): NCTC8284_03369 (Glga_1) (fragment) [VEH68141.1]; NCTC8284_03371 (Glga_3) (fragment) [VEH68143.1]; NCTC8284_03370 (Glga_2) (fragment) [VEH68142.1]
GT9 (9): NCTC8284_00075 (Rfac_1) (fragment) [VEH64953.1]; NCTC8284_00772 (fragment) [VEH65627.1]; NCTC8284_00078 (Rfaf_1) (fragment) [VEH64956.1]; NCTC8284_00077 (Rfac_3) (fragment) [VEH64955.1]; NCTC8284_00079 (Rfaf_2) (fragment) [VEH64957.1]; NCTC8284_00076 (Rfac_2) (fragment) [VEH64954.1]; NCTC8284_03493 (OpsX) [VEH68263.1]; NCTC8284_00774 (fragment) [VEH65629.1]; NCTC8284_00773 (fragment) [VEH65628.1]
GT19 (1): NCTC8284_03741 (LpxB) [VEH68507.1]
GT25 (4): NCTC8284_00882 (fragment) [VEH65735.1]; NCTC8284_01735 (fragment) [VEH66564.1]; NCTC8284_00883 (fragment) [VEH65736.1]; NCTC8284_01734 (fragment) [VEH66563.1]
GT28 (2): NCTC8284_03144 (Murg_2) (fragment) [VEH67929.1]; NCTC8284_03143 (Murg_1) (fragment) [VEH67928.1]
GT30 (2): NCTC8284_00540 (Waaa_1) (fragment) [VEH65399.1]; NCTC8284_00541 (Waaa_2) (fragment) [VEH65400.1]
GT35 (7): NCTC8284_03368 (Glgp_7) (fragment) [VEH68140.1]; NCTC8284_03367 (Glgp_6) (fragment) [VEH68139.1]; NCTC8284_03366 (Glgp_5) (fragment) [VEH68138.1]; NCTC8284_02377 (Glgp_2) (fragment) [VEH67191.1]; NCTC8284_03365 (Glgp_4) (fragment) [VEH68137.1]; NCTC8284_02378 (Glgp_3) (fragment) [VEH67192.1]; NCTC8284_02376 (Glgp_1) (fragment) [VEH67190.1]
GT41 (1): NCTC8284_03952 [VEH68712.1]
GT51 (5): NCTC8284_02940 (Mrcb_2) (fragment) [VEH67733.1]; NCTC8284_01238 (Mtga_1) (fragment) [VEH66080.1]; NCTC8284_00069 (MrcA) [VEH64947.1]; NCTC8284_01239 (Mtga_2) (fragment) [VEH66081.1]; NCTC8284_02939 (Mrcb_1) (fragment) [VEH67732.1]
GT52 (2): NCTC8284_01164 (LsT) (fragment) [VEH66008.1]; NCTC8284_01166 (SpsA) (fragment) [VEH66010.1]
GT82 (2): NCTC8284_00880 (fragment) [VEH65733.1]; NCTC8284_00879 (fragment) [VEH65732.1]
GT119 (2): NCTC8284_01099 (RodA) [VEH65944.1]; NCTC8284_03146 (Ftsw_2) [VEH67931.1]
GT121 (1): NCTC8284_00771 (RfaL) [VEH65626.1]
GT129 (1): NCTC8284_01738 (fragment) [VEH66567.1]
GT129+GT2 (1): NCTC8284_01739 (fragment) [VEH66568.1]
CE9 (3): NCTC8284_03393 (Naga_3) (fragment) [VEH68163.1]; NCTC8284_03392 (Naga_2) (fragment) [VEH68162.1]; NCTC8284_03391 (Naga_1) (fragment) [VEH68161.1]
CE11 (2): NCTC8284_03134 (Lpxc_2) (fragment) [VEH67919.1]; NCTC8284_03133 (Lpxc_1) (fragment) [VEH67918.1]
CBM48+GH13 (2): NCTC8284_03374 (Glgx_2) (fragment) [VEH68146.1]; NCTC8284_03375 (Glgb_1) (fragment) [VEH68147.1]
CBM50 (2): NCTC8284_02909 (AmiB) (fragment) [VEH67710.1]; NCTC8284_00423 (Lppb_3) [VEH65288.1]